Cell wall organisation > lignin > monolignol biosynthesis > cinnamyl-alcohol dehydrogenase
Daucus carota, MapMan bin assignment (PLAZA 5.0)

Identifier: 21.6.1.8
Parent bin: Cell wall organisation > lignin > monolignol biosynthesis

Genes assigned to this bin (2):
- DCAR_001644
- DCAR_021986
